Pentose and glucuronate interconversions in Staphylococcus saprophyticus subsp saprophyticus KACC 16562
Subsystem of AGORA2 Staphylococcus saprophyticus subsp saprophyticus KACC 16562, a genome-scale metabolic model of Staphylococcus saprophyticus subsp saprophyticus KACC 16562, version 2.01. It holds 11 reactions and 19 genes.

1. D-Arabinonate hydro-lyase (ABNTHL)
   D-Arabinonate <=> 2-Dehydro-3-deoxy-D-xylonate + Water  (cytosol)
   Genes: WP_002483561.1

2. L-arabinitol:NADP oxidoreductase (ABTOXy), EC 1.1.1.21
   L-arabinitol + Nicotinamide adenine dinucleotide phosphate <=> L-arabinose + proton + Nicotinamide adenine dinucleotide phosphate - reduced  (cytosol)
   Genes: SSME_RS12745 or SSME_RS04990 or SSME_RS07385 or SSME_RS10595 or SSME_RS05415
   MetaNetX MNXR757

3. L-arabinose isomerase (ARAI), EC 5.3.1.4
   L-arabinose <=> L-Ribulose  (cytosol)
   Genes: WP_002482686.1
   MetaNetX MNXR5440

4. 2-dehydro-3-deoxygluconokinase (DDGLK), EC 2.7.1.178, 2.7.1.45
   2-Dehydro-3-deoxy-D-gluconate + ATP => 2-Dehydro-3-deoxy-D-gluconate 6-phosphate + ADP + proton  (cytosol)
   Genes: SSME_RS03905

5. 2-deoxy-D-gluconate 3-dehydrogenase (DGC3D2)
   2-Dehydro-3-deoxy-D-gluconate + Nicotinamide adenine dinucleotide <=> 2,5-Diketo-3-deoxy-D-gluconate + proton + Nicotinamide adenine dinucleotide - reduced  (cytosol)
   Genes: SSME_RS02045 or WP_037537764.1

6. 2-deoxy-D-gluconate 3-dehydrogenase (DOGDH)
   2-Deoxy-D-gluconate + Nicotinamide adenine dinucleotide <=> 3-Dehydro-2-deoxy-D-gluconate + proton + Nicotinamide adenine dinucleotide - reduced  (cytosol)
   Genes: WP_037537764.1 or SSME_RS02045

7. D ribose aldose ketose isomerase (DRIBI)
   D-ribose <=> D-ribulose  (cytosol)
   Genes: WP_002483344.1 or SSME_RS07470
   MetaNetX MNXR71594

8. L-Galactono-1,4-lactone:oxygen 3-oxidoreductase (GLACOR)
   L-Galactono-1,4-lactone + O2 <=> L-ascorbate + Hydrogen peroxide + proton  (cytosol)
   Genes: WP_002482902.1

9. ATP:D-galacturonate 1-phosphotransferase (GLRNTPT)
   ATP + D-Galacturonate <=> ADP + D-Galacturonate 1-phosphate  (cytosol)
   Genes: WP_011302972.1_B or WP_011302972.1_A

10. L-ribulose-5-phosphate 3-epimerase (RB5PE), EC 5.1.3.22, 5.-.-.-
   L-Ribulose 5-phosphate <=> L-Xylulose 5-phosphate  (cytosol)
   Genes: SSME_RS02775
   MetaNetX MNXR5347

11. xylose isomerase (XYLI1), EC 5.3.1.5
   aldehydo-D-xylose <=> D-xylulose  (cytosol)
   Genes: WP_002484060.1 or (WP_002483790.1 or SSME_RS09775)
   MetaNetX MNXR93714

Genes: WP_002483561.1, SSME_RS12745, SSME_RS04990, SSME_RS07385, SSME_RS10595, SSME_RS05415, WP_002482686.1, SSME_RS03905, SSME_RS02045, WP_037537764.1, WP_002483344.1, SSME_RS07470, WP_002482902.1, WP_011302972.1_B, WP_011302972.1_A, SSME_RS02775, WP_002484060.1, WP_002483790.1, SSME_RS09775